External stimuli response > virus > virus infection > resistance factor (BTR1)
Aquilegia oxysepala, MapMan bin assignment (PLAZA 5.0)

Identifier: 26.11.3.2
Parent bin: External stimuli response > virus > virus infection

Genes assigned to this bin (2):
- Aqoxy2G01633
- Aqoxy1G01069
